# Lipid metabolism > lipid degradation > phospholipase activities > phospholipase D activities > phospholipase D (PLD-zeta)

Organism: Triticum aestivum
Source: MapMan bin assignment (PLAZA 5.0)

Genes assigned to this bin (3):
- LOC123129478 (phospholipase D zeta 1)
- LOC123181761 (phospholipase D zeta 1)
- LOC123053030 (phospholipase D zeta 1)

Identifier: 5.7.2.4.5
Parent bin: Lipid metabolism > lipid degradation > phospholipase activities > phospholipase D activities
